Organism: Phocicoccus schoeneichii. Proteins placed by automatic annotation (unreviewed entries).

Sub-pathway: 2-amino-4-hydroxy-6-hydroxymethyl-7,8-dihydropteridine diphosphate from 7,8-dihydroneopterin triphosphate
Step 3 of 4: dihydroneopterin aldolase (EC 4.1.2.25). Genes: folB (JEOSCH030_00050, A0A6V7R024)
  7,8-dihydroneopterin = 6-hydroxymethyl-7,8-dihydropterin + glycolaldehyde [RHEA:10540]
Step 4 of 4: 2-amino-4-hydroxy-6-hydroxymethyldihydropteridine diphosphokinase (EC 2.7.6.3). Genes: sulD (JEOSCH030_00051, A0A6V7QZZ9)
  6-hydroxymethyl-7,8-dihydropterin + ATP = (7,8-dihydropterin-6-yl)methyl diphosphate + AMP + H(+) [RHEA:11412]

Sub-pathway: 7,8-dihydrofolate from 2-amino-4-hydroxy-6-hydroxymethyl-7,8-dihydropteridine diphosphate and 4-aminobenzoate
Step 1 of 2: dihydropteroate synthase (EC 2.5.1.15). Genes: folP (JEOSCH030_00049, A0A6V7QZZ2)
  (7,8-dihydropterin-6-yl)methyl diphosphate + 4-aminobenzoate = 7,8-dihydropteroate + diphosphate [RHEA:19949]

Sub-pathway: 5,6,7,8-tetrahydrofolate from 7,8-dihydrofolate
Step 1 of 1: dihydrofolate reductase (EC 1.5.1.3). Genes: dfrA (JEOSCH030_00558, A0A6V7RA81), folA (JEOSCH030_01322, A0A6V7RJU7)
  (6S)-5,6,7,8-tetrahydrofolate + NADP(+) = 7,8-dihydrofolate + NADPH + H(+) [RHEA:15009]

Pathway: tetrahydrofolate biosynthesis (cofactor biosynthesis) in Phocicoccus schoeneichii.
